Glycerophospholipid metabolism in Novosphingobium piscinae

Class: Membrane lipid metabolism. Proteins placed by automatic annotation (unreviewed entries).

Member: glycerol-3-phosphate dehydrogenase [NAD(P)(+)] (EC 1.1.1.94); glycerol-3-phosphate dehydrogenase (NAD(+)) (EC 1.1.1.8). Genes: gpsA (H7F53_16115, A0A7X1KRL1)
  sn-glycerol 3-phosphate + NAD(+) = dihydroxyacetone phosphate + NADH + H(+) [RHEA:11092]
  sn-glycerol 3-phosphate + NADP(+) = dihydroxyacetone phosphate + NADPH + H(+) [RHEA:11096]
